Campylobacter sp. CFSAN093224

Carbohydrate-active enzymes of this genome, by CAZy family (locus or protein name [GenBank protein]).
Taxonomy ID: 2572074
Lineage: cellular organisms; Bacteria; Pseudomonadati; Campylobacterota; Epsilonproteobacteria; Campylobacterales; Campylobacteraceae; Campylobacter; unclassified Campylobacter
Glycoside Hydrolases (GH) in 3 proteins; GlycosylTransferases (GT) in 28 proteins; Carbohydrate Esterases (CE) in 1 proteins; Carbohydrate-Binding Modules (CBM) in 1 proteins

GH23
  FBF11_04160 [QJE56525.1]
GH23+CBM50
  FBF11_03185 [QJE56359.1]
GHnc
  FBF11_07420 [QJE57139.1]
GT2
  FBF11_07000 [QJE57059.1]
  FBF11_05610 [QJE56792.1]
  FBF11_06975 [QJE57054.1]
  FBF11_05650 [QJE56799.1]
  FBF11_05600 [QJE56790.1]
  FBF11_05560 (PglI) [QJE56782.1]
GT2+GT2
  FBF11_05595 [QJE56789.1]
GT4
  FBF11_05555 (PglJ) [QJE56781.1]
  FBF11_05565 (PglH) [QJE56783.1]
  FBF11_05545 (PglA) [QJE56779.1]
GT8
  FBF11_06980 [QJE57055.1]
GT9
  FBF11_05655 (WaaF) [QJE56800.1]
  FBF11_05585 (WaaC) [QJE56787.1]
GT19
  FBF11_01390 [QJE56026.1]
GT28
  FBF11_05120 (MurG) [QJE56697.1]
GT30
  FBF11_03470 [QJE56406.1]
GT32
  FBF11_05605 [QJE56791.1]
  FBF11_05645 [QJE56798.1]
GT42
  FBF11_05620 [QJE56793.1]
GT51
  FBF11_02520 [QJE56231.1]
GT66
  FBF11_05550 (PglB) [QJE56780.1]
GT82
  FBF11_05635 (fragment) [QJE56796.1]
  FBF11_05640 (fragment) [QJE56797.1]
GT107+GT107
  FBF11_06880 [QJE57035.1]
GT119
  FBF11_06320 [QJE56931.1]
  FBF11_05115 (FtsW) [QJE56696.1]
GTnc
  FBF11_06470 (PseG) [QJE56957.1]
  FBF11_07005 [QJE57060.1]
CE11
  FBF11_00660 [QJE55886.1]